Organism: Ureibacillus thermophilus. Proteins placed by automatic annotation (unreviewed entries).

Sub-pathway: 4-methyl-5-(2-phosphoethyl)-thiazole from 5-(2-hydroxyethyl)-4-methylthiazole
Step 1 of 1: hydroxyethylthiazole kinase (EC 2.7.1.50). Genes: thiM (DKZ56_09995, A0A4P6UUV9)
  5-(2-hydroxyethyl)-4-methylthiazole + ATP = 4-methyl-5-(2-phosphooxyethyl)-thiazole + ADP + H(+) [RHEA:24212]

Sub-pathway: thiamine phosphate from 4-amino-2-methyl-5-diphosphomethylpyrimidine and 4-methyl-5-(2-phosphoethyl)-thiazole
Step 1 of 1: thiamine phosphate synthase (EC 2.5.1.3). Genes: thiE (DKZ56_10005, A0A4V1A3G6)
  4-methyl-5-(2-phosphooxyethyl)-thiazole + 4-amino-2-methyl-5-(diphosphooxymethyl)pyrimidine + H(+) = thiamine phosphate + diphosphate [RHEA:22328]
  2-(2-carboxy-4-methylthiazol-5-yl)ethyl phosphate + 4-amino-2-methyl-5-(diphosphooxymethyl)pyrimidine + 2 H(+) = thiamine phosphate + CO2 + diphosphate [RHEA:47848]
  2-[(2R,5Z)-2-carboxy-4-methylthiazol-5(2H)-ylidene]ethyl phosphate + 4-amino-2-methyl-5-(diphosphooxymethyl)pyrimidine + 2 H(+) = thiamine phosphate + CO2 + diphosphate [RHEA:47844]

Not placed at a step:
Member: tRNA uracil 4-sulfurtransferase (EC 2.8.1.4). Genes: thiI (DKZ56_12040, A0A4P6UW50)
  [ThiI sulfur-carrier protein]-S-sulfanyl-L-cysteine + a uridine in tRNA + 2 reduced [2Fe-2S]-[ferredoxin] + ATP + H(+) = [ThiI sulfur-carrier protein]-L-cysteine + a 4-thiouridine in tRNA + 2 oxidized [2Fe-2S]-[ferredoxin] + AMP + diphosphate [RHEA:24176]
  [ThiS sulfur-carrier protein]-C-terminal Gly-Gly-AMP + S-sulfanyl-L-cysteinyl-[cysteine desulfurase] + AH2 = [ThiS sulfur-carrier protein]-C-terminal-Gly-aminoethanethioate + L-cysteinyl-[cysteine desulfurase] + A + AMP + 2 H(+) [RHEA:43340]
Member: phosphomethylpyrimidine synthase (EC 4.1.99.17). Genes: thiC (DKZ56_12975, A0A4V1A3B6)
  5-amino-1-(5-phospho-beta-D-ribosyl)imidazole + S-adenosyl-L-methionine = 4-amino-2-methyl-5-(phosphooxymethyl)pyrimidine + CO + 5'-deoxyadenosine + formate + L-methionine + 3 H(+) [RHEA:24840]
Member: thiazole synthase (EC 2.8.1.10). Genes: thiG (DKZ56_01450, A0A4V1A2R6)
  [ThiS sulfur-carrier protein]-C-terminal-Gly-aminoethanethioate + 2-iminoacetate + 1-deoxy-D-xylulose 5-phosphate = [ThiS sulfur-carrier protein]-C-terminal Gly-Gly + 2-[(2R,5Z)-2-carboxy-4-methylthiazol-5(2H)-ylidene]ethyl phosphate + 2 H2O + H(+) [RHEA:26297]
Member: aminopyrimidine aminohydrolase (EC 3.5.99.2). Genes: tenA (DKZ56_01465, A0A4P6UNV2)
  4-amino-5-aminomethyl-2-methylpyrimidine + H2O = 4-amino-5-hydroxymethyl-2-methylpyrimidine + NH4(+) [RHEA:31799]
  thiamine + H2O = 5-(2-hydroxyethyl)-4-methylthiazole + 4-amino-5-hydroxymethyl-2-methylpyrimidine + H(+) [RHEA:17509]

Pathway: thiamine diphosphate biosynthesis (cofactor biosynthesis) in Ureibacillus thermophilus.
